Myo-inositol biosynthesis

Organism: Nelumbo nucifera
Source: Plant Reactome R-NNU-1119378; GO: inositol biosynthetic process (GO:0006021)

Inferred computationally, by protein orthology, from the curated rice pathway; names of forms and residue numbers follow that pathway's proteins.

Part of: Secondary metabolism

Steps:

(1) Conversion of Glu-6P into Inositol-3P
Glc6P -> I3P
Location: cytosol
Catalysed by: Homologues of MIPS1, inositol-3-phosphate synthase activity (EC 5.5.1.4)
Where:
  Glc6P = D-glucopyranose 6-phosphate
  I3P = 1D-myo-inositol 3-phosphate
  Homologues of MIPS1 = any of NNU_20219-RA, NNU_22438-RA
Leads on, in another pathway, to: Conversion of Inositol-3P into InsP2 (in Phytic acid biosynthesis (lipid-independent))

Participating genes (2): NNU_20219-RA, NNU_22438-RA